# Jcr4S01270.90 targets (part 1 of 2)

Organism: Jatropha curcas
Source: PlantRegMap
Method: promoter scan with the factor's binding motif, no further support

Genes with the motif in their promoter (2096):
Jcr4S00003.50, Jcr4S00003.80, Jcr4S00004.210, Jcr4S00004.40, Jcr4S00004.70, Jcr4S00005.120, Jcr4S00005.20, Jcr4S00006.120, Jcr4S00006.260, Jcr4S00007.210, Jcr4S00007.240, Jcr4S00008.200, Jcr4S00008.210, Jcr4S00008.220, Jcr4S00008.230, Jcr4S00008.400, Jcr4S00008.50, Jcr4S00011.190, Jcr4S00012.130, Jcr4S00012.150, Jcr4S00012.230, Jcr4S00012.70, Jcr4S00014.20, Jcr4S00014.90, Jcr4S00021.180,
Jcr4S00022.170, Jcr4S00022.320, Jcr4S00025.70, Jcr4S00025.80, Jcr4S00027.250, Jcr4S00029.20, Jcr4S00030.100, Jcr4S00030.110, Jcr4S00031.70, Jcr4S00033.110, Jcr4S00034.110, Jcr4S00036.230, Jcr4S00036.80, Jcr4S00037.20, Jcr4S00037.30, Jcr4S00038.60, Jcr4S00039.30, Jcr4S00042.60, Jcr4S00046.10, Jcr4S00046.120, Jcr4S00046.130, Jcr4S00046.60, Jcr4S00047.50, Jcr4S00048.40, Jcr4S00049.180,
Jcr4S00055.80, Jcr4S00056.100, Jcr4S00056.40, Jcr4S00056.80, Jcr4S00058.40, Jcr4S00059.70, Jcr4S00066.120, Jcr4S00066.230, Jcr4S00067.70, Jcr4S00071.220, Jcr4S00071.80, Jcr4S00072.70, Jcr4S00072.80, Jcr4S00073.90, Jcr4S00074.30, Jcr4S00074.80, Jcr4S00079.10, Jcr4S00080.80, Jcr4S00081.20, Jcr4S00081.30, Jcr4S00083.150, Jcr4S00084.90, Jcr4S00087.200, Jcr4S00089.110, Jcr4S00089.160,
Jcr4S00089.80, Jcr4S00090.110, Jcr4S00092.110, Jcr4S00094.150, Jcr4S00095.50, Jcr4S00096.180, Jcr4S00096.40, Jcr4S00096.60, Jcr4S00098.50, Jcr4S00101.170, Jcr4S00101.40, Jcr4S00103.20, Jcr4S00103.30, Jcr4S00103.60, Jcr4S00103.80, Jcr4S00106.80, Jcr4S00108.220, Jcr4S00109.90, Jcr4S00110.130, Jcr4S00110.90, Jcr4S00114.10, Jcr4S00114.50, Jcr4S00115.110, Jcr4S00115.20, Jcr4S00117.100,
Jcr4S00118.110, Jcr4S00118.20, Jcr4S00119.20, Jcr4S00120.50, Jcr4S00121.70, Jcr4S00122.100, Jcr4S00123.30, Jcr4S00125.80, Jcr4S00126.160, Jcr4S00126.200, Jcr4S00128.150, Jcr4S00128.70, Jcr4S00131.70, Jcr4S00132.200, Jcr4S00132.230, Jcr4S00135.40, Jcr4S00136.100, Jcr4S00137.10, Jcr4S00137.20, Jcr4S00139.190, Jcr4S00139.70, Jcr4S00147.30, Jcr4S00150.110, Jcr4S00150.140, Jcr4S00150.170,
Jcr4S00150.210, Jcr4S00150.30, Jcr4S00151.30, Jcr4S00153.70, Jcr4S00154.100, Jcr4S00160.130, Jcr4S00167.110, Jcr4S00167.140, Jcr4S00167.160, Jcr4S00167.20, Jcr4S00167.40, Jcr4S00168.120, Jcr4S00170.180, Jcr4S00171.110, Jcr4S00172.160, Jcr4S00172.80, Jcr4S00186.20, Jcr4S00192.20, Jcr4S00192.80, Jcr4S00198.90, Jcr4S00200.90, Jcr4S00202.130, Jcr4S00202.200, Jcr4S00208.10, Jcr4S00208.190,
Jcr4S00208.200, Jcr4S00208.50, Jcr4S00209.80, Jcr4S00209.90, Jcr4S00211.40, Jcr4S00213.110, Jcr4S00215.20, Jcr4S00216.90, Jcr4S00217.30, Jcr4S00217.50, Jcr4S00219.30, Jcr4S00220.40, Jcr4S00223.10, Jcr4S00225.100, Jcr4S00228.20, Jcr4S00229.50, Jcr4S00229.60, Jcr4S00230.100, Jcr4S00230.80, Jcr4S00232.140, Jcr4S00233.110, Jcr4S00234.100, Jcr4S00237.10, Jcr4S00238.110, Jcr4S00241.110,
Jcr4S00241.120, Jcr4S00253.90, Jcr4S00256.150, Jcr4S00256.80, Jcr4S00256.90, Jcr4S00259.100, Jcr4S00259.120, Jcr4S00259.130, Jcr4S00260.70, Jcr4S00261.50, Jcr4S00263.50, Jcr4S00263.60, Jcr4S00269.50, Jcr4S00269.60, Jcr4S00270.20, Jcr4S00271.70, Jcr4S00273.200, Jcr4S00277.70, Jcr4S00280.30, Jcr4S00282.40, Jcr4S00284.90, Jcr4S00287.40, Jcr4S00288.10, Jcr4S00291.110, Jcr4S00299.40,
Jcr4S00300.140, Jcr4S00300.20, Jcr4S00307.100, Jcr4S00307.30, Jcr4S00314.80, Jcr4S00319.30, Jcr4S00324.60, Jcr4S00326.40, Jcr4S00328.140, Jcr4S00328.70, Jcr4S00329.40, Jcr4S00330.20, Jcr4S00332.60, Jcr4S00333.70, Jcr4S00335.120, Jcr4S00335.160, Jcr4S00335.170, Jcr4S00344.80, Jcr4S00345.70, Jcr4S00352.50, Jcr4S00352.90, Jcr4S00355.60, Jcr4S00356.140, Jcr4S00360.50, Jcr4S00363.100,
Jcr4S00363.220, Jcr4S00364.30, Jcr4S00364.70, Jcr4S00366.100, Jcr4S00367.100, Jcr4S00367.50, Jcr4S00370.10, Jcr4S00374.50, Jcr4S00379.60, Jcr4S00381.60, Jcr4S00384.80, Jcr4S00384.90, Jcr4S00385.20, Jcr4S00386.80, Jcr4S00392.40, Jcr4S00401.70, Jcr4S00405.110, Jcr4S00408.50, Jcr4S00409.130, Jcr4S00410.60, Jcr4S00416.10, Jcr4S00416.30, Jcr4S00416.70, Jcr4S00420.50, Jcr4S00421.30,
Jcr4S00421.50, Jcr4S00432.80, Jcr4S00433.10, Jcr4S00433.20, Jcr4S00433.30, Jcr4S00433.40, Jcr4S00434.30, Jcr4S00436.10, Jcr4S00446.90, Jcr4S00449.40, Jcr4S00452.80, Jcr4S00456.20, Jcr4S00458.20, Jcr4S00460.60, Jcr4S00464.70, Jcr4S00467.40, Jcr4S00468.30, Jcr4S00470.70, Jcr4S00472.140, Jcr4S00474.10, Jcr4S00476.10, Jcr4S00476.90, Jcr4S00478.50, Jcr4S00480.60, Jcr4S00481.30,
Jcr4S00481.60, Jcr4S00484.40, Jcr4S00488.20, Jcr4S00489.100, Jcr4S00497.40, Jcr4S00501.10, Jcr4S00502.10, Jcr4S00503.20, Jcr4S00504.20, Jcr4S00509.10, Jcr4S00510.80, Jcr4S00511.30, Jcr4S00514.110, Jcr4S00514.30, Jcr4S00517.70, Jcr4S00523.60, Jcr4S00524.100, Jcr4S00524.70, Jcr4S00529.10, Jcr4S00532.10, Jcr4S00534.110, Jcr4S00536.70, Jcr4S00538.50, Jcr4S00539.100, Jcr4S00545.110,
Jcr4S00545.20, Jcr4S00546.10, Jcr4S00546.60, Jcr4S00548.30, Jcr4S00561.20, Jcr4S00561.30, Jcr4S00562.110, Jcr4S00562.20, Jcr4S00566.100, Jcr4S00566.50, Jcr4S00570.120, Jcr4S00570.20, Jcr4S00572.70, Jcr4S00572.80, Jcr4S00577.80, Jcr4S00582.10, Jcr4S00582.110, Jcr4S00582.70, Jcr4S00583.10, Jcr4S00583.40, Jcr4S00584.20, Jcr4S00587.50, Jcr4S00588.20, Jcr4S00591.130, Jcr4S00592.20,
Jcr4S00593.110, Jcr4S00593.120, Jcr4S00594.20, Jcr4S00596.40, Jcr4S00599.80, Jcr4S00600.90, Jcr4S00605.40, Jcr4S00605.60, Jcr4S00606.70, Jcr4S00609.10, Jcr4S00611.100, Jcr4S00616.50, Jcr4S00617.10, Jcr4S00617.50, Jcr4S00624.20, Jcr4S00628.40, Jcr4S00631.20, Jcr4S00631.70, Jcr4S00647.80, Jcr4S00648.30, Jcr4S00651.70, Jcr4S00655.30, Jcr4S00661.20, Jcr4S00664.30, Jcr4S00665.130,
Jcr4S00665.70, Jcr4S00669.30, Jcr4S00675.20, Jcr4S00677.70, Jcr4S00683.20, Jcr4S00685.10, Jcr4S00687.40, Jcr4S00690.50, Jcr4S00691.40, Jcr4S00691.50, Jcr4S00701.50, Jcr4S00703.30, Jcr4S00712.150, Jcr4S00712.70, Jcr4S00713.70, Jcr4S00713.80, Jcr4S00719.140, Jcr4S00721.110, Jcr4S00722.50, Jcr4S00722.70, Jcr4S00724.30, Jcr4S00724.40, Jcr4S00730.20, Jcr4S00733.40, Jcr4S00736.110,
Jcr4S00737.60, Jcr4S00737.80, Jcr4S00742.90, Jcr4S00750.100, Jcr4S00758.20, Jcr4S00769.90, Jcr4S00776.110, Jcr4S00778.20, Jcr4S00778.40, Jcr4S00779.60, Jcr4S00782.10, Jcr4S00783.70, Jcr4S00785.10, Jcr4S00790.50, Jcr4S00793.90, Jcr4S00798.50, Jcr4S00799.40, Jcr4S00804.20, Jcr4S00811.80, Jcr4S00820.20, Jcr4S00823.10, Jcr4S00823.70, Jcr4S00824.20, Jcr4S00829.20, Jcr4S00830.30,
Jcr4S00839.10, Jcr4S00841.100, Jcr4S00843.110, Jcr4S00843.120, Jcr4S00843.90, Jcr4S00845.90, Jcr4S00851.70, Jcr4S00853.30, Jcr4S00853.60, Jcr4S00867.40, Jcr4S00874.20, Jcr4S00877.10, Jcr4S00887.30, Jcr4S00899.30, Jcr4S00902.70, Jcr4S00903.10, Jcr4S00910.70, Jcr4S00911.10, Jcr4S00913.40, Jcr4S00916.10, Jcr4S00921.10, Jcr4S00924.70, Jcr4S00926.30, Jcr4S00926.40, Jcr4S00929.40,
Jcr4S00931.10, Jcr4S00933.70, Jcr4S00934.40, Jcr4S00942.10, Jcr4S00947.100, Jcr4S00947.60, Jcr4S00951.50, Jcr4S00953.30, Jcr4S00963.20, Jcr4S00964.40, Jcr4S00964.80, Jcr4S00969.20, Jcr4S00971.100, Jcr4S00976.50, Jcr4S00977.70, Jcr4S00982.100, Jcr4S00982.110, Jcr4S00983.60, Jcr4S00984.40, Jcr4S00985.40, Jcr4S00986.10, Jcr4S00988.50, Jcr4S00993.90, Jcr4S00994.20, Jcr4S01004.30,
Jcr4S01019.20, Jcr4S01020.50, Jcr4S01023.20, Jcr4S01023.80, Jcr4S01028.20, Jcr4S01030.20, Jcr4S01030.50, Jcr4S01038.20, Jcr4S01040.10, Jcr4S01045.110, Jcr4S01045.30, Jcr4S01048.10, Jcr4S01059.60, Jcr4S01060.10, Jcr4S01067.10, Jcr4S01067.20, Jcr4S01068.20, Jcr4S01070.10, Jcr4S01070.50, Jcr4S01070.80, Jcr4S01073.50, Jcr4S01086.90, Jcr4S01088.30, Jcr4S01089.60, Jcr4S01092.30,
Jcr4S01092.40, Jcr4S01093.20, Jcr4S01095.30, Jcr4S01095.40, Jcr4S01096.50, Jcr4S01098.20, Jcr4S01099.60, Jcr4S01103.50, Jcr4S01105.30, Jcr4S01110.10, Jcr4S01110.40, Jcr4S01112.30, Jcr4S01118.20, Jcr4S01124.10, Jcr4S01124.40, Jcr4S01129.10, Jcr4S01130.10, Jcr4S01131.10, Jcr4S01134.20, Jcr4S01150.30, Jcr4S01151.40, Jcr4S01159.30, Jcr4S01159.60, Jcr4S01162.60, Jcr4S01169.40,
Jcr4S01171.60, Jcr4S01174.50, Jcr4S01176.50, Jcr4S01177.50, Jcr4S01179.30, Jcr4S01179.50, Jcr4S01183.110, Jcr4S01186.10, Jcr4S01186.100, Jcr4S01187.70, Jcr4S01189.50, Jcr4S01194.10, Jcr4S01196.10, Jcr4S01196.100, Jcr4S01202.30, Jcr4S01203.20, Jcr4S01203.80, Jcr4S01222.50, Jcr4S01225.20, Jcr4S01234.110, Jcr4S01237.10, Jcr4S01246.10, Jcr4S01254.30, Jcr4S01256.40, Jcr4S01272.100,
Jcr4S01276.70, Jcr4S01279.110, Jcr4S01279.90, Jcr4S01285.110, Jcr4S01291.20, Jcr4S01291.50, Jcr4S01291.60, Jcr4S01302.60, Jcr4S01307.30, Jcr4S01315.10, Jcr4S01316.40, Jcr4S01317.60, Jcr4S01323.30, Jcr4S01326.10, Jcr4S01330.10, Jcr4S01341.60, Jcr4S01343.30, Jcr4S01344.10, Jcr4S01347.20, Jcr4S01352.80, Jcr4S01356.10, Jcr4S01357.50, Jcr4S01359.10, Jcr4S01360.50, Jcr4S01364.10,
Jcr4S01365.60, Jcr4S01370.40, Jcr4S01398.20, Jcr4S01404.70, Jcr4S01409.10, Jcr4S01414.50, Jcr4S01415.40, Jcr4S01420.60, Jcr4S01421.50, Jcr4S01426.60, Jcr4S01426.70, Jcr4S01429.70, Jcr4S01430.60, Jcr4S01431.100, Jcr4S01436.50, Jcr4S01444.50, Jcr4S01445.90, Jcr4S01452.50, Jcr4S01453.30, Jcr4S01456.10, Jcr4S01466.80, Jcr4S01472.40, Jcr4S01474.110, Jcr4S01477.110, Jcr4S01477.20,
Jcr4S01477.30, Jcr4S01481.50, Jcr4S01491.20, Jcr4S01496.20, Jcr4S01510.80, Jcr4S01515.60, Jcr4S01516.10, Jcr4S01520.10, Jcr4S01523.40, Jcr4S01523.60, Jcr4S01530.20, Jcr4S01531.40, Jcr4S01542.110, Jcr4S01556.80, Jcr4S01562.50, Jcr4S01566.10, Jcr4S01567.120, Jcr4S01567.70, Jcr4S01569.100, Jcr4S01573.100, Jcr4S01587.10, Jcr4S01590.120, Jcr4S01605.60, Jcr4S01605.70, Jcr4S01611.40,
Jcr4S01614.30, Jcr4S01626.10, Jcr4S01628.40, Jcr4S01629.20, Jcr4S01633.30, Jcr4S01643.20, Jcr4S01645.10, Jcr4S01648.10, Jcr4S01648.20, Jcr4S01653.20, Jcr4S01660.10, Jcr4S01662.80, Jcr4S01669.20, Jcr4S01677.10, Jcr4S01682.10, Jcr4S01682.40, Jcr4S01687.20, Jcr4S01690.40, Jcr4S01701.20, Jcr4S01703.20, Jcr4S01725.10, Jcr4S01729.20, Jcr4S01730.30, Jcr4S01730.40, Jcr4S01732.100,
Jcr4S01732.140, Jcr4S01733.30, Jcr4S01743.30, Jcr4S01743.40, Jcr4S01745.40, Jcr4S01746.50, Jcr4S01747.90, Jcr4S01749.60, Jcr4S01750.30, Jcr4S01752.90, Jcr4S01757.20, Jcr4S01761.30, Jcr4S01764.60, Jcr4S01766.50, Jcr4S01767.10, Jcr4S01774.50, Jcr4S01778.50, Jcr4S01782.20, Jcr4S01783.20, Jcr4S01784.40, Jcr4S01786.20, Jcr4S01788.30, Jcr4S01788.40, Jcr4S01791.20, Jcr4S01798.10,
Jcr4S01813.30, Jcr4S01820.10, Jcr4S01820.50, Jcr4S01834.20, Jcr4S01839.20, Jcr4S01839.40, Jcr4S01845.30, Jcr4S01846.20, Jcr4S01850.80, Jcr4S01867.70, Jcr4S01867.80, Jcr4S01876.40, Jcr4S01880.110, Jcr4S01880.40, Jcr4S01894.20, Jcr4S01895.30, Jcr4S01903.80, Jcr4S01915.60, Jcr4S01919.20, Jcr4S01941.10, Jcr4S01943.40, Jcr4S01944.80, Jcr4S01944.90, Jcr4S01946.50, Jcr4S01948.40,
Jcr4S01952.20, Jcr4S01953.10, Jcr4S01960.30, Jcr4S01962.20, Jcr4S01967.20, Jcr4S01969.10, Jcr4S01974.90, Jcr4S01993.30, Jcr4S01994.110, Jcr4S01996.10, Jcr4S02000.30, Jcr4S02009.30, Jcr4S02016.30, Jcr4S02030.40, Jcr4S02034.110, Jcr4S02049.10, Jcr4S02057.30, Jcr4S02064.10, Jcr4S02065.50, Jcr4S02068.40, Jcr4S02082.20, Jcr4S02088.10, Jcr4S02100.20, Jcr4S02100.30, Jcr4S02103.30,
Jcr4S02107.10, Jcr4S02109.20, Jcr4S02109.30, Jcr4S02117.20, Jcr4S02122.10, Jcr4S02127.10, Jcr4S02128.10, Jcr4S02140.10, Jcr4S02140.60, Jcr4S02141.30, Jcr4S02145.20, Jcr4S02153.30, Jcr4S02158.10, Jcr4S02159.30, Jcr4S02165.20, Jcr4S02165.70, Jcr4S02166.10, Jcr4S02168.30, Jcr4S02177.10, Jcr4S02179.10, Jcr4S02185.30, Jcr4S02196.20, Jcr4S02201.50, Jcr4S02206.40, Jcr4S02216.40,
Jcr4S02217.20, Jcr4S02219.40, Jcr4S02231.10, Jcr4S02232.10, Jcr4S02234.80, Jcr4S02234.90, Jcr4S02242.20, Jcr4S02245.90, Jcr4S02251.20, Jcr4S02257.30, Jcr4S02264.30, Jcr4S02269.50, Jcr4S02271.60, Jcr4S02274.20, Jcr4S02278.40, Jcr4S02283.60, Jcr4S02285.60, Jcr4S02288.50, Jcr4S02291.10, Jcr4S02291.60, Jcr4S02292.20, Jcr4S02296.40, Jcr4S02300.30, Jcr4S02302.10, Jcr4S02306.40,
Jcr4S02308.20, Jcr4S02308.50, Jcr4S02309.10, Jcr4S02310.10, Jcr4S02320.30, Jcr4S02326.40, Jcr4S02327.40, Jcr4S02330.30, Jcr4S02332.30, Jcr4S02337.50, Jcr4S02338.30, Jcr4S02340.20, Jcr4S02340.40, Jcr4S02343.20, Jcr4S02345.20, Jcr4S02346.30, Jcr4S02347.70, Jcr4S02353.30, Jcr4S02358.60, Jcr4S02367.30, Jcr4S02388.30, Jcr4S02391.30, Jcr4S02392.20, Jcr4S02405.40, Jcr4S02410.30,
Jcr4S02411.20, Jcr4S02418.10, Jcr4S02420.10, Jcr4S02433.60, Jcr4S02434.20, Jcr4S02452.20, Jcr4S02454.50, Jcr4S02456.20, Jcr4S02462.10, Jcr4S02464.10, Jcr4S02464.20, Jcr4S02478.20, Jcr4S02483.80, Jcr4S02494.20, Jcr4S02497.10, Jcr4S02503.10, Jcr4S02510.70, Jcr4S02516.10, Jcr4S02521.20, Jcr4S02525.30, Jcr4S02530.20, Jcr4S02533.80, Jcr4S02535.40, Jcr4S02539.90, Jcr4S02540.20,
Jcr4S02545.70, Jcr4S02560.20, Jcr4S02561.20, Jcr4S02562.20, Jcr4S02576.10, Jcr4S02582.40, Jcr4S02582.50, Jcr4S02585.20, Jcr4S02590.50, Jcr4S02591.30, Jcr4S02597.10, Jcr4S02599.10, Jcr4S02599.20, Jcr4S02604.10, Jcr4S02604.20, Jcr4S02606.10, Jcr4S02612.30, Jcr4S02615.30, Jcr4S02616.30, Jcr4S02621.30, Jcr4S02621.50, Jcr4S02623.40, Jcr4S02629.20, Jcr4S02638.10, Jcr4S02642.10,
Jcr4S02648.10, Jcr4S02650.30, Jcr4S02652.70, Jcr4S02662.40, Jcr4S02664.40, Jcr4S02679.10, Jcr4S02686.30, Jcr4S02696.20, Jcr4S02697.10, Jcr4S02704.40, Jcr4S02706.50, Jcr4S02712.50, Jcr4S02723.10, Jcr4S02733.10, Jcr4S02734.60, Jcr4S02748.40, Jcr4S02750.10, Jcr4S02753.30, Jcr4S02762.60, Jcr4S02784.10, Jcr4S02789.40, Jcr4S02802.60, Jcr4S02817.30, Jcr4S02818.30, Jcr4S02828.30,
Jcr4S02829.20, Jcr4S02830.10, Jcr4S02836.50, Jcr4S02843.10, Jcr4S02843.170, Jcr4S02848.30, Jcr4S02851.30, Jcr4S02852.40, Jcr4S02862.40, Jcr4S02862.80, Jcr4S02874.20, Jcr4S02883.10, Jcr4S02895.10, Jcr4S02898.20, Jcr4S02906.20, Jcr4S02908.10, Jcr4S02914.40, Jcr4S02916.30, Jcr4S02921.20, Jcr4S02940.10, Jcr4S02940.40, Jcr4S02954.40, Jcr4S02956.20, Jcr4S02971.10, Jcr4S02986.20,
Jcr4S02991.30, Jcr4S02994.10, Jcr4S03008.10, Jcr4S03009.10, Jcr4S03035.30, Jcr4S03044.80, Jcr4S03051.60, Jcr4S03059.20, Jcr4S03063.40, Jcr4S03073.30, Jcr4S03084.30, Jcr4S03087.10, Jcr4S03087.20, Jcr4S03089.20, Jcr4S03098.10, Jcr4S03098.20, Jcr4S03100.10, Jcr4S03111.20, Jcr4S03135.10, Jcr4S03146.120, Jcr4S03148.10, Jcr4S03160.10, Jcr4S03161.60, Jcr4S03164.10, Jcr4S03171.70,
Jcr4S03178.10, Jcr4S03179.10, Jcr4S03183.10, Jcr4S03189.30, Jcr4S03204.40, Jcr4S03218.10, Jcr4S03221.40, Jcr4S03231.40, Jcr4S03236.60, Jcr4S03241.20, Jcr4S03248.20, Jcr4S03253.50, Jcr4S03282.10, Jcr4S03288.30, Jcr4S03292.20, Jcr4S03297.20, Jcr4S03307.20, Jcr4S03314.40, Jcr4S03324.30, Jcr4S03327.20, Jcr4S03333.10, Jcr4S03335.50, Jcr4S03339.30, Jcr4S03342.50, Jcr4S03347.10,
Jcr4S03349.10, Jcr4S03362.10, Jcr4S03406.40, Jcr4S03406.70, Jcr4S03418.40, Jcr4S03421.20, Jcr4S03422.10, Jcr4S03424.20, Jcr4S03429.10, Jcr4S03468.70, Jcr4S03474.30, Jcr4S03481.30, Jcr4S03486.30, Jcr4S03509.20, Jcr4S03514.30, Jcr4S03520.40, Jcr4S03520.50, Jcr4S03524.10, Jcr4S03530.20, Jcr4S03530.40, Jcr4S03530.60, Jcr4S03535.30, Jcr4S03538.10, Jcr4S03544.40, Jcr4S03546.30,
Jcr4S03548.40, Jcr4S03551.30, Jcr4S03553.50, Jcr4S03563.20, Jcr4S03573.50, Jcr4S03576.40, Jcr4S03579.20, Jcr4S03586.20, Jcr4S03595.40, Jcr4S03613.40, Jcr4S03620.30, Jcr4S03640.10, Jcr4S03644.10, Jcr4S03655.30, Jcr4S03655.40, Jcr4S03665.10, Jcr4S03665.90, Jcr4S03683.10, Jcr4S03684.30, Jcr4S03685.20, Jcr4S03710.10, Jcr4S03719.30, Jcr4S03726.10, Jcr4S03728.10, Jcr4S03747.10,
Jcr4S03748.90, Jcr4S03752.60, Jcr4S03762.10, Jcr4S03762.60, Jcr4S03772.30, Jcr4S03775.20, Jcr4S03778.50, Jcr4S03779.30, Jcr4S03784.20, Jcr4S03784.30, Jcr4S03786.30, Jcr4S03794.10, Jcr4S03804.20, Jcr4S03817.20, Jcr4S03818.70, Jcr4S03821.40, Jcr4S03822.20, Jcr4S03822.40, Jcr4S03823.40, Jcr4S03823.50, Jcr4S03841.20, Jcr4S03844.30, Jcr4S03863.20, Jcr4S03865.10, Jcr4S03870.30,
Jcr4S03899.10, Jcr4S03903.20, Jcr4S03923.20, Jcr4S03944.20, Jcr4S03949.50, Jcr4S03952.20, Jcr4S03954.10, Jcr4S03967.10, Jcr4S03987.10, Jcr4S03988.40, Jcr4S03993.20, Jcr4S03996.10, Jcr4S04009.40, Jcr4S04016.10, Jcr4S04029.10, Jcr4S04031.10, Jcr4S04031.20, Jcr4S04031.30, Jcr4S04038.10, Jcr4S04066.20, Jcr4S04092.10, Jcr4S04097.10, Jcr4S04099.20, Jcr4S04108.10, Jcr4S04113.10,
Jcr4S04115.80, Jcr4S04136.10, Jcr4S04150.30, Jcr4S04166.10, Jcr4S04183.10, Jcr4S04185.20, Jcr4S04186.40, Jcr4S04188.10, Jcr4S04196.30, Jcr4S04213.40, Jcr4S04217.30, Jcr4S04219.10, Jcr4S04238.40, Jcr4S04250.30, Jcr4S04256.10, Jcr4S04274.40, Jcr4S04275.20, Jcr4S04277.20, Jcr4S04287.30, Jcr4S04288.60, Jcr4S04290.40, Jcr4S04304.10, Jcr4S04304.20, Jcr4S04308.50, Jcr4S04340.10
